Tryptophan metabolism - Rothia aeria
KEGG pathway raj00380
Organism: Rothia aeria (Prokaryotes > Bacteria > Actinomycetota > Rothia)
The steps and any description are KEGG's general ones. This genome's genes are matched to them by orthology.
Class: Metabolism > Amino acid metabolism

Reactions:
  3-Hydroxyanthranilate => Cinnavalininate. 2 3-Hydroxyanthranilate + 4 Oxygen <=> Cinnavalininate + 2 Superoxide + 2 Hydrogen peroxide + 2 H+ (R02670, EC 1.11.1.6). Catalysed by catalase: RA11412_2673.
  2-Oxoadipate => Glutaryl-CoA. 2-Oxoadipate + CoA + NAD+ <=> Glutaryl-CoA + CO2 + NADH + H+ (R01933, EC 1.2.1.-). Catalysed by dihydrolipoyl dehydrogenase: RA11412_2234.
